# Lipid metabolism > glycerolipid biosynthesis > phosphatidylethanolamine > mitochondrial phosphatidylserine decarboxylation pathway > membrane juxtaposition-dependent route > MICOS complex > component Mic10

Organism: Zostera marina
Source: MapMan bin assignment (PLAZA 5.0)

Genes assigned to this bin (2):
- Zosma01g41750
- Zosma02g24730

Identifier: 5.2.4.3.2.1.2
Parent bin: Lipid metabolism > glycerolipid biosynthesis > phosphatidylethanolamine > mitochondrial phosphatidylserine decarboxylation pathway > membrane juxtaposition-dependent route > MICOS complex
